Protoporphyrin-IX biosynthesis in Gordonia hirsuta DSM 44140 = NBRC 16056

Class: Porphyrin-containing compound metabolism. Proteins placed by automatic annotation (unreviewed entries).

Sub-pathway: 5-aminolevulinate from L-glutamyl-tRNA(Glu)
Step 1 of 2: glutamyl-tRNA reductase (EC 1.2.1.70). Genes: hemA (GOHSU_14_00250, L7L9Z4)
  (S)-4-amino-5-oxopentanoate + tRNA(Glu) + NADP(+) = L-glutamyl-tRNA(Glu) + NADPH + H(+) [RHEA:12344]
Step 2 of 2: glutamate-1-semialdehyde 2,1-aminomutase (EC 5.4.3.8). Genes: hemL (GOHSU_14_00160, L7L7E0)
  (S)-4-amino-5-oxopentanoate = 5-aminolevulinate [RHEA:14265]

Sub-pathway: coproporphyrinogen-III from 5-aminolevulinate
Step 1 of 4: porphobilinogen synthase (EC 4.2.1.24). Genes: hemB (GOHSU_14_00210, L7L7E5)
  2 5-aminolevulinate = porphobilinogen + 2 H2O + H(+) [RHEA:24064]
Step 4 of 4: uroporphyrinogen decarboxylase (EC 4.1.1.37). Genes: hemE (GOHSU_18_01490, L7L8Y4)
  uroporphyrinogen III + 4 H(+) = coproporphyrinogen III + 4 CO2 [RHEA:19865]
